272917.10 (emmamglass/ProbioticsAndWomensHealth): Glycerophospholipid metabolism
Organism: Planococcus chinensis
21 reactions and 30 genes.
The model file names no subsystems; reactions are grouped by the subsystem or pathway that their identifiers have in BiGG, VMH, KEGG or MetaCyc, so a group may be only a fragment of its pathway.
Identifiers like pgq:FK545_15705 are KEGG genes, often of other species, which seem to stand in for this genome's matching genes.

1. Phsophatidyl-L-serine carboxy-lyase (rxn06090_c), EC 4.1.1.65
   ps_BS + H+ ⇌ Phosphatidylethanolamine + CO2  (cytosol)
   Genes: pgq:FK545_15705 or lbl:LBL_1850 or lmay:DPV73_12325

2. Phosphatidylethanolamine phosphatidohydrolase (rxn06086_c), EC 3.1.4.4
   H2O + Phosphatidylethanolamine ⇌ 1,2-diacyl-sn-glycerol 3-phosphate + H+ + Aminoethanol  (cytosol)
   Genes: psin:CAK95_21780 or dex:HWD60_04795 or salm:D0Y50_15775 or fsi:Flexsi_0525

3. Phosphatidylcholine phosphatidohydrolase (rxn05963_c), EC 3.1.4.4
   Lecithin + H2O ⇌ Choline + H+ + 1,2-diacyl-sn-glycerol 3-phosphate  (cytosol)
   Genes: psin:CAK95_21780 or dex:HWD60_04795 or salm:D0Y50_15775 or fsi:Flexsi_0525

4. CTP:phosphatidate cytidyltransferase (rxn06043_c), EC 2.7.7.41
   CTP + 1,2-diacyl-sn-glycerol 3-phosphate ⇌ PPi + CDP-diacylglycerol  (cytosol)
   Genes: pku:AUO94_06250

5. CDPdiacylglycerol:sn-glycerol-3-phosphate 3-phosphatidyltransferase (rxn06045_c), EC 2.7.8.5
   CDP-diacylglycerol + Glycerol-3-phosphate ⇌ Phosphatidylglycerophosphate + CMP + H+  (cytosol)
   Genes: pgq:FK545_19880 or tal:Thal_0708

6. Phosphatidylglycerophosphate phosphohydrolase (rxn06080_c), EC 3.1.3.27
   H2O + Phosphatidylglycerophosphate ⇌ Phosphate + Phosphatidylglycerol  (cytosol)
   Genes: bcl:ABC3193

7. cardiolipin synthase (rxn07267_c), EC 2.7.8.-
   2 Phosphatidylglycerol ⇌ Cardiolipin + Glycerol  (cytosol)
   Genes: bmur:ABE28_023135 or pku:AUO94_14535 or pmat:BBI11_16095

8. S-Adenosyl-L-methionine:phosphatidylethanolamine N-methyltransferase (rxn06091_c), EC 2.1.1.17
   S-Adenosyl-L-methionine + Phosphatidylethanolamine ⇌ Phosphatidyl-N-methylethanolamine + S-Adenosyl-homocysteine + H+  (cytosol)
   Genes: mdn:JT25_010045 or sphy:CHN51_10930

9. S-Adenosyl-L-Methionine:Phosphatidyl-N-Dimethylethanolamine N-Methyltransferase (rxn32753_c), EC 2.1.1.71
   Phosphatidyl-N-dimethylethanolamine + S-Adenosyl-L-methionine ⇌ S-Adenosyl-homocysteine + H+ + Lecithin  (cytosol)
   Genes: mdn:JT25_010045 or sphy:CHN51_10930

10. Phosphatidyl-N-Methylethanolamine N-Methyltransferase (rxn33063_c), EC 2.1.1.71
   S-Adenosyl-L-methionine + Phosphatidyl-N-methylethanolamine ⇌ S-Adenosyl-homocysteine + H+ + Phosphatidyl-N-dimethylethanolamine  (cytosol)
   Genes: mdn:JT25_010045 or sphy:CHN51_10930

11. L-2-Lysophosphatidylethanolamine aldehydohydrolase (rxn02450_c), EC 3.1.1.5
   L-1-Lysophosphatidylethanolamine + H2O ⇌ Carboxylic acid + H+ + Glycerophosphoethanolamine  (cytosol)
   Genes: aym:YM304_37040 or dal:Dalk_2094

12. 1-Acyl-sn-glycero-3-phosphoethanolamine aldehydohydrolase (rxn06375_c), EC 3.1.1.5
   L-2-Lysophosphatidylethanolamine + H2O ⇌ Carboxylic acid + H+ + Glycerophosphoethanolamine  (cytosol)
   Genes: aym:YM304_37040 or dal:Dalk_2094

13. 2-Lysophosphatidylcholine Acylhydrolase (rxn15666_c), EC 3.1.1.5
   2-Lysolecithin + H2O ⇌ Carboxylic acid + H+ + Glycerophosphocholine  (cytosol)
   Genes: aym:YM304_37040 or dal:Dalk_2094

14. Sn-Glycero-3-Phosphocholine Glycerophosphohydrolase (rxn33398_c), EC 3.1.4.2, 3.1.4.46
   Glycerophosphocholine + H2O → H+ + Glycerol-3-phosphate + Choline  (cytosol)
   Genes: dva:DAD186_20950 or pana:BBH88_09105 or lua:D4A81_07380 or pbv:AR543_05340 or pln:Plano_2490 or phc:BBI08_04735 or pgq:FK545_16215

15. RXN-6841 (rxn28327_c), EC 1.1.5.3, 1.1.99.5
   FAD + Glycerol-3-phosphate ⇌ Glycerone-phosphate + FADH2  (cytosol)
   Genes: pfae:AJGP001_13025 or pgq:FK545_19835

16. 1.1.1.8-RXN (rxn37873_c), EC 1.1.1.94
   NAD + Glycerol-3-phosphate ⇌ NADH + H+ + Glycerone-phosphate  (cytosol)
   Genes: pgq:FK545_19350

17. Glycerol-3-Phosphate Dehydrogenase (Nad(P)+)-(Nadp) (rxn31786_c), EC 1.1.1.94
   NADP + Glycerol-3-phosphate ⇌ NADPH + H+ + Glycerone-phosphate  (cytosol)
   Genes: pgq:FK545_19350

18. CTP:sn-glycerol-3-phosphate cytidylyltransferase (rxn00621_c), EC 2.7.7.39
   CTP + Glycerol-3-phosphate ⇌ CDPglycerol + PPi  (cytosol)
   Genes: pgq:FK545_02140

19. Geranylgeranyl Diphosphate:Sn-Glyceryl Phosphate Geranylgeranyltransferase (rxn11998_c), EC 2.5.1.41
   Glycerol-3-phosphate + Geranylgeranyl diphosphate → sn-3-O-(Geranylgeranyl)glycerol 1-phosphate + PPi + H+  (cytosol)
   Genes: mpd:MCP_2780

20. 2-Acyl-sn-glycero-3-phosphocholine acylhydrolase (rxn15365_c), EC 3.1.1.5
   3-Lysolecithin + H2O ⇌ H+ + Glycerophosphocholine + Fatty acid  (cytosol)
   Genes: aym:YM304_37040 or dal:Dalk_2094

21. Glycerophosphodiester phosphodiesterase (Glycerophosphoethanolamine) (rxn29959_c), EC 3.1.4.2, 3.1.4.46
   Glycerophosphoethanolamine + H2O → H+ + Glycerol-3-phosphate + Aminoethanol  (cytosol)
   Genes: dva:DAD186_20950 or pana:BBH88_09105 or lua:D4A81_07380 or pbv:AR543_05340 or pln:Plano_2490 or phc:BBI08_04735 or pgq:FK545_16215